superpathway of cytosolic glycolysis (plants), pyruvate dehydrogenase and TCA cycle

Organism: Eucalyptus grandis
Source: EgrandisCyc enzyme list, placed on PMN pathways by enzyme name (computationally predicted pathway/genome database)

Identifier: PWY-5464
Pathway class: Generation of Precursor Metabolites and Energy
Sub-pathways: TCA cycle II (plants and fungi); glycolysis IV (plant cytosol); pyruvate decarboxylation to acetyl CoA
Linked pathways: β-D-fructofuranose 6-phosphate -> sucrose degradation III (sucrose invertase)
Expected taxonomic range: Viridiplantae
Evidence in the reference record: author statement, experimental
References: PMID 16798850

Summary (from the reference record of this pathway):
The glycolysis pathway represented here is also known as the 'Embden-Meyerhof-Parnas pathway'. First identified in yeast cells and mammalian tissue, it is now also seen as the 'central' metabolic pathway in plants, and can be found, if at least in part, in all organisms. Glycolysis has evolved as a catabolic anaerobic pathway that fulfills two essential functions: i) it oxidizes hexoses to generate ATP, reductants and pyruvate, and ii) it is an amphibolic pathway (pathway that involves both catabolism and anabolism) because it can reversibly produce hexoses from various low-molecular weight molecules. The ultimate purpose of the pathway is to convert carbon in its reduced form in storage carbohydrates (e.g. glycogen, starch and simpler carbohydrates such as sucrose, D-glucose and D-galactose). In plants, glycolysis is the predominant pathway fueling respiration (see TCA cycle) because, unlike animal mitochondria, plant mitochondria rarely respire fatty acids. In plants, this pathway occurs in two different subcellular locations: the cytosol and plastids, which are the sites of sucrose degradation III and starch degradation II, respectively. Whereas the plastidic glycolysis pathway (see glycolysis I) is identical to the conventional microbial glycolysis, the cytosolic pathway (i.e. this pathway) is slightly modified. These pathways can interact with one another though the action of highly selective transporters present in the inner plastid envelope. In chloroplasts in the dark, as well as in plastids of non-photosynthetic tissues, the primary function of glycolysis I is the degradation of starch to generate carbon skeletons, reductants and ATP for anabolic pathways such as that of fatty acid biosynthesis initiation I via acetyl-CoA biosynthesis (from pyruvate). In the cytosol, the same products are generated from the degradation of sucrose. The pathway starts with β-D-glucose-6-phosphate, which is made available from a variety of sources (in the plant plastids, it results from starch degradation II). The first committed step of glycolysis is the reversible conversion of β-D-glucose-6-phosphate into D-fructose-6-phosphate by an hexose phosphate isomerase, which changes the pyranose configuration of glucose into the furanose configuration of fructose. The second step is catalyzed by a phosphofructokinase in the presence of ATP; this step is irreversible (in the cytosol of plants, see sucrose degradation III, an alternative enzyme uses diphosphate instead of ATP). The third step is catalyzed by an aldolase which cleaves fructose-1,6-bisphosphate into interconvertable (they are keto-enol tautomers) two three-carbon fragments: D-glyceraldehyde-3-phosphate and dihydroxyacetone phosphate. The interconversion of these tautomers is facilitated by a triose phosphate isomerase. The following reaction, which adds one phosphate residue to D-glyceraldehyde-3-phosphate to form 1,3-bisphospho-D-glycerate, is freely reversible and requires NAD+ and phosphate. The next step releases one molecule of ATP during the conversion of 1,3-bisphospho-D-glycerate into 3-phospho-D-glycerate by a Mg2+-dependent glyceraldehyde-3-phosphate kinase. The next step requires little energy change and leads to the reversible transfer of a phosphate group from the 3- to the 2-hydroxyl group of glycerate, leading to the formation of 2-phospho-D-glycerate. The removal of a molecule of water by an enolase in the presence of Mg2+ converts 2-phospho-D-glycerate into phosphoenolpyruvate. The final step of glycolysis involves the ketolization of phosphoenolpyruvate to pyruvate by a pyruvate kinase, leading to the release of a molecule of ATP. In the cytosol, there are two alternative reactions to the plastidic pathway: EC 2.7.1.90 and EC 1.2.1.9. The former represents an alternative to EC 2.7.1.11; this reaction utilizes diphosphate rather than ATP to convert D-fructose-6-phosphate to fructose-1,6-bisphosphate. The plant cytosol lacks soluble inorganic alkaline pyrophosphatases (PPiases) and, consequently, contains higher concentrations of diphosphate (up to 0.3 mM ). It has been proposed that the utilization of pyrophosphate rather than that of ATP in glycolysis is favored under nutritional Pi deprivation or oxygen deficiency [PMID 15012287]. The latter reaction, EC 1.2.1.9, provides a bypass between D-glyceraldehyde-3-phosphate and 3-phospho-D-glycerate, which allows for their conversion without phosphorylation by a non-phosphorylating glyceraldehyde 3-P dehydrogenase [PMID 15012287, 16927206]. This reaction produces NADPH but not ATP. The overall process, which requires the initial investment of one molecule of ATP to produce fructose-1,6-bisphosphate, yields four molecules of ATP and two molecules of NADH for every molecule of hexose fed to the system. The fate of the final product of glycolysis, pyruvate, depends on the state of the oxygen supply and can be consumed, for example, by the TCA cycle via the formation acetyl-CoA in aerobic conditions, or degraded to ethanol or lactate under anaerobic conditions (see sucrose degradation to ethanol and lactate (anaerobic)).

Steps:
[glycolysis IV (plant cytosol)]
1. ATP + β-D-fructofuranose 6-phosphate => H+ + ADP + β-D-fructofuranose 1,6-bisphosphate (EC 2.7.1.11; 6PFRUCTPHOS-RXN)
   enzyme: 6-phosphofructokinase, encoded by Eucgr.L01027, Eucgr.H00838, Eucgr.A02923, Eucgr.D00956, Eucgr.L01052, Eucgr.F01882, Eucgr.F03086, Eucgr.I00555, Eucgr.C03703, Eucgr.C00952, Eucgr.C00617, Eucgr.C00956, Eucgr.C02986, Eucgr.K03306
2. β-D-fructofuranose 6-phosphate + diphosphate => H+ + phosphate + β-D-fructofuranose 1,6-bisphosphate (EC 2.7.1.90; 2.7.1.90-RXN)
   enzyme: diphosphate:fructose-6-phosphate 1-phosphotransferase, encoded by Eucgr.F01823, Eucgr.F03611, Eucgr.E01760, Eucgr.E03983, Eucgr.K00768
3. β-D-fructofuranose 1,6-bisphosphate <=> glycerone phosphate + D-glyceraldehyde 3-phosphate (EC 4.1.2.13; F16ALDOLASE-RXN)
   enzyme: fructose-bisphosphate aldolase, encoded by Eucgr.G01726, Eucgr.A01538, Eucgr.F02017, Eucgr.B03891, Eucgr.B02864, Eucgr.I01326, Eucgr.K02073
   follows step 1
4. glycerone phosphate <=> D-glyceraldehyde 3-phosphate (EC 5.3.1.1; TRIOSEPISOMERIZATION-RXN)
   enzyme: triose-phosphate isomerase, encoded by Eucgr.J02049, Eucgr.I01374, Eucgr.J00008
5. D-glyceraldehyde 3-phosphate + phosphate + NAD+ <=> H+ + 3-phospho-D-glyceroyl phosphate + NADH (EC 1.2.1.12; GAPOXNPHOSPHN-RXN)
   enzyme: glyceraldehyde-3-phosphate dehydrogenase, encoded by Eucgr.L03143, Eucgr.H02597, Eucgr.H04673, Eucgr.F04466, Eucgr.F01793, Eucgr.B00144, Eucgr.E03076, Eucgr.I01564, Eucgr.J02292, Eucgr.J02288, Eucgr.J02291
   follows step 3
6. 3-phospho-D-glyceroyl phosphate + ADP <=> 3-phospho-D-glycerate + ATP (EC 2.7.2.3; PHOSGLYPHOS-RXN)
   enzyme: phosphoglycerate kinase, encoded by Eucgr.A01689, Eucgr.F04463, Eucgr.F01476
7. D-glyceraldehyde 3-phosphate + NADP+ + H2O => 2 H+ + 3-phospho-D-glycerate + NADPH (EC 1.2.1.9; 1.2.1.9-RXN)
   enzyme: NADP-dependent glyceraldehyde-3-phosphate dehydrogenase, encoded by Eucgr.C01947, Eucgr.C02594, Eucgr.C01646
   follows step 4
8. 3-phospho-D-glycerate <=> 2-phospho-D-glycerate (EC 5.4.2.12; 3PGAREARR-RXN)
   enzyme: 2,3-bisphosphoglycerate-independent phosphoglycerate mutase, encoded by Eucgr.A00868, Eucgr.A00869, Eucgr.J01450, Eucgr.K01314
   follows step 6
9. 2-phospho-D-glycerate <=> phosphoenolpyruvate + H2O (EC 4.2.1.11; 2PGADEHYDRAT-RXN)
   enzyme: enolase, encoded by Eucgr.A01554, Eucgr.J01952
10. H+ + phosphoenolpyruvate + ADP => pyruvate + ATP (EC 2.7.1.40; PEPDEPHOS-RXN)
   enzyme: pyruvate kinase, encoded by Eucgr.K01637, Eucgr.H00506, Eucgr.G02720, Eucgr.A02676, Eucgr.E00254, Eucgr.D02166, Eucgr.B03586, Eucgr.I02501, Eucgr.J00327, Eucgr.J01749, Eucgr.K02074
[pyruvate decarboxylation to acetyl CoA]
11. coenzyme A + a [pyruvate dehydrogenase E2 protein] N6-S-acetyldihydrolipoyl-L-lysine => acetyl-CoA + a [pyruvate dehydrogenase E2 protein] N6-dihydrolipoyl-L-lysine (EC 2.3.1.12; RXN0-1133)
   enzyme: lipoate acetyltransferase, encoded by Eucgr.L03370, Eucgr.G02332, Eucgr.F04134, Eucgr.F03161, Eucgr.J01028, Eucgr.L03768, Eucgr.K02051
   follows step 13
12. a [pyruvate dehydrogenase E2 protein] N6-dihydrolipoyl-L-lysine + NAD+ => a [pyruvate dehydrogenase E2 protein] N6-lipoyl-L-lysine + NADH + H+ (EC 1.8.1.4; RXN0-1132)
   enzyme: dihydrolipoamide dehydrogenase, encoded by Eucgr.A00348, Eucgr.H04086
13. pyruvate + a [pyruvate dehydrogenase E2 protein] N6-lipoyl-L-lysine + H+ => a [pyruvate dehydrogenase E2 protein] N6-S-acetyldihydrolipoyl-L-lysine + CO2 (EC 1.2.4.1; RXN0-1134)
   enzyme: pyruvate:[dihydrolipoyllysine-residue acetyltransferase]-lipoyllysine 2-oxidoreductase, encoded by Eucgr.E01069, Eucgr.F02506, Eucgr.B03379, Eucgr.E01071, Eucgr.E01909, Eucgr.E02123, Eucgr.H03385
[TCA cycle II (plants and fungi)]
14. fumarate + H2O <=> (S)-malate (EC 4.2.1.2; FUMHYDR-RXN)
   enzyme: fumarase C, encoded by Eucgr.H01081, Eucgr.H01083
   follows step 22
15. (S)-malate + NAD+ <=> oxaloacetate + NADH + H+ (EC 1.1.1.37; MALATE-DEH-RXN)
   enzyme: malate dehydrogenase, encoded by Eucgr.K02475, Eucgr.H02370, Eucgr.F03074, Eucgr.F01209, Eucgr.F03251, Eucgr.B00511, Eucgr.E01599, Eucgr.E01596, Eucgr.E01713, Eucgr.L01765, Eucgr.J01037, Eucgr.J02940, Eucgr.C03736, Eucgr.C03762, Eucgr.C00609, Eucgr.C01003, Eucgr.H02358, Eucgr.H02364, Eucgr.H03047
16. acetyl-CoA + H2O + oxaloacetate => citrate + coenzyme A + H+ (EC 2.3.3.3, 2.3.3.16, 2.3.3.1; CITSYN-RXN)
   enzyme: citrate synthase, encoded by Eucgr.G03412, Eucgr.A01955
17. citrate <=> cis-aconitate + H2O (EC 4.2.1.3; ACONITATEDEHYDR-RXN)
   enzyme: aconitase, encoded by Eucgr.A01127, Eucgr.A01126, Eucgr.A01129, Eucgr.I02307, Eucgr.J02488, Eucgr.C03206
18. cis-aconitate + H2O <=> D-threo-isocitrate (EC 4.2.1.3; ACONITATEHYDR-RXN)
   enzyme: aconitase, encoded by Eucgr.A01127, Eucgr.A01126, Eucgr.A01129, Eucgr.I02307, Eucgr.J02488, Eucgr.C03206
19. NAD+ + D-threo-isocitrate => 2-oxoglutarate + NADH + CO2 (EC 1.1.1.286, 1.1.1.41; ISOCITRATE-DEHYDROGENASE-NAD+-RXN)
   enzyme: isocitrate dehydrogenase, encoded by Eucgr.A01135, Eucgr.F02901, Eucgr.I02232, Eucgr.J02223, Eucgr.I01510
20. 2-oxoglutarate + coenzyme A + NAD+ => succinyl-CoA + CO2 + NADH (EC 1.2.1.105; 2OXOGLUTARATEDEH-RXN)
   no enzyme is linked to this step in the database
21. succinyl-CoA + ADP + phosphate <=> succinate + coenzyme A + ATP (EC 6.2.1.5; SUCCCOASYN-RXN)
   enzyme: succinyl-CoA synthetase, encoded by Eucgr.H00143, Eucgr.J00864, Eucgr.H00643
22. an electron-transfer quinone + succinate [in] <=> an electron-transfer quinol + fumarate [in] (EC 1.3.5.1; RXN-14971; location: inner membrane (sensu Gram-negative Bacteria))
   enzyme: succinate dehydrogenase, encoded by Eucgr.H04808, Eucgr.F00243, Eucgr.B00344, Eucgr.I02452, Eucgr.J01516, Eucgr.J00347, Eucgr.J00592

Genes (123): Eucgr.L01027, Eucgr.H00838, Eucgr.A02923, Eucgr.D00956, Eucgr.L01052, Eucgr.F01882, Eucgr.F03086, Eucgr.I00555, Eucgr.C03703, Eucgr.C00952, Eucgr.C00617, Eucgr.C00956, Eucgr.C02986, Eucgr.K03306, Eucgr.F01823, Eucgr.F03611, Eucgr.E01760, Eucgr.E03983, Eucgr.K00768, Eucgr.G01726, Eucgr.A01538, Eucgr.F02017, Eucgr.B03891, Eucgr.B02864, Eucgr.I01326, Eucgr.K02073, Eucgr.J02049, Eucgr.I01374, Eucgr.J00008, Eucgr.L03143, Eucgr.H02597, Eucgr.H04673, Eucgr.F04466, Eucgr.F01793, Eucgr.B00144, Eucgr.E03076, Eucgr.I01564, Eucgr.J02292, Eucgr.J02288, Eucgr.J02291, Eucgr.A01689, Eucgr.F04463, Eucgr.F01476, Eucgr.C01947, Eucgr.C02594, Eucgr.C01646, Eucgr.A00868, Eucgr.A00869, Eucgr.J01450, Eucgr.K01314, Eucgr.A01554, Eucgr.J01952, Eucgr.K01637, Eucgr.H00506, Eucgr.G02720, Eucgr.A02676, Eucgr.E00254, Eucgr.D02166, Eucgr.B03586, Eucgr.I02501, Eucgr.J00327, Eucgr.J01749, Eucgr.K02074, Eucgr.L03370, Eucgr.G02332, Eucgr.F04134, Eucgr.F03161, Eucgr.J01028, Eucgr.L03768, Eucgr.K02051, Eucgr.A00348, Eucgr.H04086, Eucgr.E01069, Eucgr.F02506, Eucgr.B03379, Eucgr.E01071, Eucgr.E01909, Eucgr.E02123, Eucgr.H03385, Eucgr.H01081, Eucgr.H01083, Eucgr.K02475, Eucgr.H02370, Eucgr.F03074, Eucgr.F01209, Eucgr.F03251, Eucgr.B00511, Eucgr.E01599, Eucgr.E01596, Eucgr.E01713, Eucgr.L01765, Eucgr.J01037, Eucgr.J02940, Eucgr.C03736, Eucgr.C03762, Eucgr.C00609, Eucgr.C01003, Eucgr.H02358, Eucgr.H02364, Eucgr.H03047, Eucgr.G03412, Eucgr.A01955, Eucgr.A01127, Eucgr.A01126, Eucgr.A01129, Eucgr.I02307, Eucgr.J02488, Eucgr.C03206, Eucgr.A01135, Eucgr.F02901, Eucgr.I02232, Eucgr.J02223, Eucgr.I01510, Eucgr.H00143, Eucgr.J00864, Eucgr.H00643, Eucgr.H04808, Eucgr.F00243, Eucgr.B00344, Eucgr.I02452, Eucgr.J01516, Eucgr.J00347, Eucgr.J00592
